# Cell cycle organisation > mitosis and meiosis > metaphase to anaphase transition > Anaphase-Promoting Complex/Cyclosome (APC/C)-dependent ubiquitination > APC/C E3 ubiquitin protein ligase complex > arc lamp subcomplex > component APC6

Organism: Calamus simplicifolius
Source: MapMan bin assignment (PLAZA 5.0)

Genes assigned to this bin (1):
- CALSI_Maker00001953

Identifier: 13.3.3.1.1.2.2
Parent bin: Cell cycle organisation > mitosis and meiosis > metaphase to anaphase transition > Anaphase-Promoting Complex/Cyclosome (APC/C)-dependent ubiquitination > APC/C E3 ubiquitin protein ligase complex > arc lamp subcomplex
